# RNA processing > RNA modification > mRNA polyadenylation > Cleavage and Polyadenylation Specificity Factor (CPSF) complex > component CPSF100/Ydh1

Organism: Lotus japonicus
Source: MapMan bin assignment (MapMan store resource 543)

Genes assigned to this bin (1):
- lotjagi2g1v0141300

Identifier: 16.2.2.2.2
Parent bin: RNA processing > RNA modification > mRNA polyadenylation > Cleavage and Polyadenylation Specificity Factor (CPSF) complex
